Pathway: Fructose and mannose metabolism - Aureimonas altamirensis
KEGG pathway aalm00051
Organism: Aureimonas altamirensis (Prokaryotes > Bacteria > Alphaproteobacteria > Aureimonas)
Derived from the reference map by orthology, which does not show that the pathway is active here.
Only part of this genome's gene assignments is listed here.
Class: Metabolism > Carbohydrate metabolism

Reactions:
GDP-mannose => GDP-4-dehydro-6-deoxy-D-mannose. GDP-mannose <=> GDP-4-dehydro-6-deoxy-D-mannose + H2O (R00888, EC 4.2.1.47). Catalysed by GDPmannose 4,6-dehydratase: gmd (LUX29_06820).
D-Fructose 1,6-bisphosphate => D-Fructose 6-phosphate. D-Fructose 1,6-bisphosphate + H2O <=> D-Fructose 6-phosphate + Orthophosphate (R00762, EC 3.1.3.11). Catalysed by fructose-1,6-bisphosphatase I: LUX29_07860; fructose-1,6-bisphosphatase II / sedoheptulose-1,7-bisphosphatase: glpX (LUX29_17135).
D-Fructose 1,6-bisphosphate <=> D-Glyceraldehyde 3-phosphate. D-Fructose 1,6-bisphosphate <=> Glycerone phosphate + D-Glyceraldehyde 3-phosphate (R01068, EC 4.1.2.13). Catalysed by fructose-bisphosphate aldolase, class II: fba (LUX29_08105), fba (LUX29_14555); fructose-bisphosphate aldolase, class I: LUX29_08270.
D-Glyceraldehyde 3-phosphate <=> Glycerone phosphate (R01015, EC 5.3.1.1). Catalysed by triosephosphate isomerase (TIM): tpiA (LUX29_14915).
D-Fructose 1-phosphate <=> Glycerone phosphate + D-Glyceraldehyde (R02568, EC 4.1.2.13). Catalysed by fructose-bisphosphate aldolase, class II: fba; fructose-bisphosphate aldolase, class I: LUX29_08270.
D-Fructose 1-phosphate => D-Fructose 1,6-bisphosphate. ATP + D-Fructose 1-phosphate <=> ADP + D-Fructose 1,6-bisphosphate (R13203, EC 2.7.1.56). Catalysed by 1-phosphofructokinase: LUX29_20890.
D-Mannose => D-Mannose 6-phosphate. Protein N(pi)-phospho-L-histidine + D-Mannose <=> Protein histidine + D-Mannose 6-phosphate (R02630, EC 2.7.1.191). Catalysed by mannose PTS system EIIA component: LUX29_06050.
D-Allose 6-phosphate <=> D-Allulose 6-phosphate (R09030, EC 5.3.1.6). Catalysed by ribose 5-phosphate isomerase B: rpiB (LUX29_14710).

Modules complete in this genome:
GDP-D-Rha biosynthesis, GDP-Man => GDP-D-Rha (M01018)
